# Carotenoid biosynthesis - Mucilaginibacter sp. cycad4
KEGG pathway muy00906
Organism: Mucilaginibacter sp. cycad4 (Prokaryotes > Bacteria > Bacteroidota > Mucilaginibacter)
The steps and any description are KEGG's general ones. This genome's genes are matched to them by orthology.
Class: Metabolism > Metabolism of terpenoids and polyketides

[Astaxanthin biosynthesis, beta-carotene => astaxanthin (module M01044, complete in this genome)]
1) beta-Carotene => Echinenone. beta-Carotene + 2 Reduced acceptor + 2 Oxygen <=> Echinenone + 2 Acceptor + 3 H2O (R05345, EC 1.14.99.63). Catalysed by beta-carotene/zeaxanthin 4-ketolase: SNE26_29395.
2) Echinenone => Canthaxanthin. Echinenone + 2 Reduced acceptor + 2 Oxygen <=> Canthaxanthin + 2 Acceptor + 3 H2O (R07563, EC 1.14.99.63). Catalysed by beta-carotene/zeaxanthin 4-ketolase: SNE26_29395.
3) Canthaxanthin => Phoenicoxanthin. Canthaxanthin + 2 Reduced ferredoxin + H+ + Oxygen <=> Phoenicoxanthin + 2 Oxidized ferredoxin + H2O (R07568, EC 1.14.15.24). Catalysed by beta-carotene 3-hydroxylase: SNE26_27760.
4) Phoenicoxanthin => Astaxanthin. Phoenicoxanthin + 2 Reduced ferredoxin + H+ + Oxygen <=> Astaxanthin + 2 Oxidized ferredoxin + H2O (R07572, EC 1.14.15.24). Catalysed by beta-carotene 3-hydroxylase: SNE26_27760.

[Zeaxanthin biosynthesis, lycopene => beta-carotene => zeaxanthin (module M01045, partly present)]
1) Lycopene => gamma-Carotene. Reaction R05341. No gene is listed for this step.
2) gamma-Carotene => beta-Carotene. Reaction R03824. No gene is listed for this step.
3) beta-Carotene => beta-Cryptoxanthin. beta-Carotene + 2 Reduced ferredoxin + H+ + Oxygen <=> beta-Cryptoxanthin + 2 Oxidized ferredoxin + H2O (R07558, EC 1.14.15.24). Catalysed by beta-carotene 3-hydroxylase: SNE26_27760.
4) beta-Cryptoxanthin => Zeaxanthin. beta-Cryptoxanthin + 2 Reduced ferredoxin + H+ + Oxygen <=> Zeaxanthin + 2 Oxidized ferredoxin + H2O (R07559, EC 1.14.15.24). Catalysed by beta-carotene 3-hydroxylase: SNE26_27760.

[Further reactions]
15-cis-Phytoene => all-trans-Phytofluene. 15-cis-Phytoene + Acceptor <=> all-trans-Phytofluene + Reduced acceptor (R09692, EC 1.3.99.28, 1.3.99.29, 1.3.99.31). Catalysed by phytoene desaturase: crtI (SNE26_00240).
all-trans-Phytofluene => all-trans-zeta-Carotene. all-trans-Phytofluene + Acceptor <=> all-trans-zeta-Carotene + Reduced acceptor (R04787, EC 1.3.99.28, 1.3.99.29, 1.3.99.31). Catalysed by phytoene desaturase: crtI.
all-trans-zeta-Carotene => all-trans-Neurosporene. all-trans-zeta-Carotene + Reduced acceptor + Oxygen <=> all-trans-Neurosporene + 2 H2O + Acceptor (R04798, EC 1.3.99.26, 1.3.99.28, 1.3.99.31). Catalysed by phytoene desaturase: crtI.
all-trans-Neurosporene => Lycopene. all-trans-Neurosporene + Reduced acceptor + Oxygen <=> Lycopene + Acceptor + 2 H2O (R04800, EC 1.3.99.26, 1.3.99.31). Catalysed by phytoene desaturase: crtI.
4,4'-Diaponeurosporen-4-al => 4,4'-Diaponeurosporenic acid. 4,4'-Diaponeurosporen-4-al + Reduced acceptor + Oxygen <=> 4,4'-Diaponeurosporenic acid + Acceptor + H2O (R09728, EC 1.2.99.-). Catalysed by 4,4'-diapolycopenoate synthase / 4,4'-diaponeurosporenal dehydrogenase: SNE26_24295; diapolycopene oxygenase: crtD (SNE26_29365).
alpha-Carotene => Zeinoxanthin. alpha-Carotene + 2 Reduced ferredoxin + H+ + Oxygen <=> Zeinoxanthin + 2 Oxidized ferredoxin + H2O (R07530, EC 1.14.15.24). Catalysed by beta-carotene 3-hydroxylase: SNE26_27760.
4,4'-Diaponeurosporene => 4,4'-Diaponeurosporenic acid. 4,4'-Diaponeurosporene + 3 Reduced acceptor + 3 Oxygen <=> 4,4'-Diaponeurosporenic acid + 3 Acceptor + 4 H2O (R07654). Catalysed by diapolycopene oxygenase: crtD.
4,4'-Diapolycopene => 4,4'-Diapolycopenedial. 4,4'-Diapolycopene + 4 Reduced acceptor + 4 Oxygen <=> 4,4'-Diapolycopenedial + 4 Acceptor + 6 H2O (R09671, EC 1.14.99.44). Catalysed by diapolycopene oxygenase: crtD.
4,4'-Diapolycopenedial => 4,4'-Diapolycopene-4,4'-dioate. 4,4'-Diapolycopenedial + 2 H2O + 2 Acceptor <=> 4,4'-Diapolycopene-4,4'-dioate + 2 Reduced acceptor (R11914, EC 1.2.99.10). Catalysed by 4,4'-diapolycopenoate synthase / 4,4'-diaponeurosporenal dehydrogenase: SNE26_24295.
(3R,2'S)-Myxol 2'-alpha-L-fucoside => (3S,2'S)-4-Ketomyxol 2'-alpha-L-fucoside. (3R,2'S)-Myxol 2'-alpha-L-fucoside + 2 Reduced acceptor + 2 Oxygen <=> (3S,2'S)-4-Ketomyxol 2'-alpha-L-fucoside + 2 Acceptor + 3 H2O (R07557, EC 1.14.99.64). Catalysed by beta-carotene/zeaxanthin 4-ketolase: SNE26_29395.
alpha-Cryptoxanthin => Lutein. alpha-Cryptoxanthin + 2 Reduced ferredoxin + H+ + Oxygen <=> Lutein + 2 Oxidized ferredoxin + H2O (R07851, EC 1.14.15.24). Catalysed by beta-carotene 3-hydroxylase: SNE26_27760.
Echinenone => 3'-Hydroxyechinenone. Echinenone + 2 Reduced ferredoxin + H+ + Oxygen <=> 3'-Hydroxyechinenone + 2 Oxidized ferredoxin + H2O (R07561, EC 1.14.15.24). Catalysed by beta-carotene 3-hydroxylase: SNE26_27760.
3'-Hydroxyechinenone => Phoenicoxanthin. 3'-Hydroxyechinenone + 2 Reduced acceptor + 2 Oxygen <=> Phoenicoxanthin + 2 Acceptor + 3 H2O (R07566, EC 1.14.99.64). Catalysed by beta-carotene/zeaxanthin 4-ketolase: SNE26_29395.
3'-Hydroxyechinenone => Adonixanthin. 3'-Hydroxyechinenone + 2 Reduced ferredoxin + H+ + Oxygen <=> Adonixanthin + 2 Oxidized ferredoxin + H2O (R07569, EC 1.14.15.24). Catalysed by beta-carotene 3-hydroxylase: SNE26_27760.
Adonixanthin => Astaxanthin. Adonixanthin + 2 Reduced acceptor + 2 Oxygen <=> Astaxanthin + 2 Acceptor + 3 H2O (R07573, EC 1.14.99.64). Catalysed by beta-carotene/zeaxanthin 4-ketolase: SNE26_29395.
Echinenone => 3-Hydroxyechinenone. Echinenone + 2 Reduced ferredoxin + H+ + Oxygen <=> 3-Hydroxyechinenone + 2 Oxidized ferredoxin + H2O (R07562, EC 1.14.15.24). Catalysed by beta-carotene 3-hydroxylase: SNE26_27760.
3-Hydroxyechinenone => Phoenicoxanthin. 3-Hydroxyechinenone + 2 Reduced acceptor + 2 Oxygen <=> Phoenicoxanthin + 2 Acceptor + 3 H2O (R07567, EC 1.14.99.63). Catalysed by beta-carotene/zeaxanthin 4-ketolase: SNE26_29395.
3-Hydroxyechinenone => Adonixanthin. 3-Hydroxyechinenone + 2 Reduced ferredoxin + H+ + Oxygen <=> Adonixanthin + 2 Oxidized ferredoxin + H2O (R07570, EC 1.14.15.24). Catalysed by beta-carotene 3-hydroxylase: SNE26_27760.
Zeaxanthin => Adonixanthin. Zeaxanthin + 2 Reduced acceptor + 2 Oxygen <=> Adonixanthin + 2 Acceptor + 3 H2O (R07571, EC 1.14.99.64). Catalysed by beta-carotene/zeaxanthin 4-ketolase: SNE26_29395.
beta-Cryptoxanthin => 3'-Hydroxyechinenone. beta-Cryptoxanthin + 2 Reduced acceptor + 2 Oxygen <=> 3'-Hydroxyechinenone + 2 Acceptor + 3 H2O (R07564, EC 1.14.99.63). Catalysed by beta-carotene/zeaxanthin 4-ketolase: SNE26_29395.
beta-Cryptoxanthin => 3-Hydroxyechinenone. beta-Cryptoxanthin + 2 Reduced acceptor + 2 Oxygen <=> 3-Hydroxyechinenone + 2 Acceptor + 3 H2O (R07565, EC 1.14.99.64). Catalysed by beta-carotene/zeaxanthin 4-ketolase: SNE26_29395.

[Other genes on the map]
SNE26_08755
SNE26_29410

[Modules complete in this genome]
Astaxanthin biosynthesis, beta-carotene => astaxanthin (M01044)
